Organism: Gordonia effusa NBRC 100432. Proteins placed by automatic annotation (unreviewed entries).

Sub-pathway: L-serine from 3-phospho-D-glycerate
Step 1 of 3: phosphoglycerate dehydrogenase (EC 1.1.1.95); 2-oxoglutarate reductase (EC 1.1.1.399). Genes: serA (GOEFS_053_00100, H0QZX9)
  (2R)-3-phosphoglycerate + NAD(+) = 3-phosphooxypyruvate + NADH + H(+) [RHEA:12641]
  (R)-2-hydroxyglutarate + NAD(+) = 2-oxoglutarate + NADH + H(+) [RHEA:49612]
Step 2 of 3: phosphoserine transaminase (EC 2.6.1.52). Genes: serC (GOEFS_037_00250, H0QY21)
  O-phospho-L-serine + 2-oxoglutarate = 3-phosphooxypyruvate + L-glutamate [RHEA:14329]
  4-(phosphooxy)-L-threonine + 2-oxoglutarate = (R)-3-hydroxy-2-oxo-4-phosphooxybutanoate + L-glutamate [RHEA:16573]
Step 3 of 3: phosphoserine phosphatase (EC 3.1.3.3). Genes: serB (GOEFS_132_00620, H0R6Y0)
  O-phospho-D-serine + H2O = D-serine + phosphate [RHEA:24873]
  O-phospho-L-serine + H2O = L-serine + phosphate [RHEA:21208]

Pathway: L-serine biosynthesis (amino-acid biosynthesis) in Gordonia effusa NBRC 100432.
